One subsystem of Aeromonas_bestiarum_S14_bc14__testmultiplegenomes_RAST_fbamodel_SEED_model (TheMEMOLab/SalmonMicrobialGenomeAtlas_SMGA), a genome-scale metabolic model of Aeromonas bestiarum: 15 reactions and 17 genes.
The model file names no subsystems; reactions are grouped by the subsystem or pathway that their identifiers have in BiGG, VMH, KEGG or MetaCyc, so a group may be only a fragment of its pathway.

1. 5-Amino-2-oxopentanoate:2-oxoglutarate aminotransferase, EC 2.6.1.9
   2-Oxoglutarate + L-histidinol-phosphate ⇌ L-Glutamate + imidazole acetol-phosphate  (cytosol_0)
   Genes: Aeromonas_bestiarum_S14_bc14__testmultiplegenomes.RAST.CDS.2783

2. N-Formimino-L-glutamate formiminohydrolase, EC 3.5.3.8
   L-Glutamate + Formamide → H2O + N-Formimino-L-glutamate  (cytosol_0)
   Genes: Aeromonas_bestiarum_S14_bc14__testmultiplegenomes.RAST.CDS.876

3. 1 5 phospho D ribosyl ATP diphosphate phospho alpha D ribosyl transferase, EC 2.4.2.17
   ATP + PRPP → PPi + H+ + Phosphoribosyl-ATP  (cytosol_0)
   Genes: Aeromonas_bestiarum_S14_bc14__testmultiplegenomes.RAST.CDS.2785

4. Phosphoribosyl-ATP pyrophosphohydrolase, EC 3.6.1.31
   H2O + Phosphoribosyl-ATP → PPi + 2 H+ + Phosphoribosyl-AMP  (cytosol_0)
   Genes: Aeromonas_bestiarum_S14_bc14__testmultiplegenomes.RAST.CDS.2774

5. 1-(5-phospho-D-ribosyl)-AMP 1,6-hydrolase, EC 3.5.4.19
   H2O + Phosphoribosyl-AMP ⇌ phosphoribosylformiminoaicar-phosphate  (cytosol_0)
   Genes: Aeromonas_bestiarum_S14_bc14__testmultiplegenomes.RAST.CDS.2774

6. N 5 Phospho D ribosylformimino 5 amino 1 5 phospho D ribosyl 4 imidazolecarboxamide ketol isomerase, EC 5.3.1.16
   H+ + phosphoribosylformiminoaicar-phosphate ⇌ phosphoribulosylformimino-AICAR-phosphate  (cytosol_0)
   Genes: Aeromonas_bestiarum_S14_bc14__testmultiplegenomes.RAST.CDS.2780

7. Imidazole-glycerol-3-phosphate synthase, EC 2.4.2.-, 4.1.3.-, 4.3.2.10
   L-Glutamine + phosphoribulosylformimino-AICAR-phosphate → L-Glutamate + 2 H+ + D-erythro-imidazol-glycerol-phosphate + AICAR  (cytosol_0)
   Genes: (Aeromonas_bestiarum_S14_bc14__testmultiplegenomes.RAST.CDS.2781 or Aeromonas_bestiarum_S14_bc14__testmultiplegenomes.RAST.CDS.3618) or Aeromonas_bestiarum_S14_bc14__testmultiplegenomes.RAST.CDS.2775 or Aeromonas_bestiarum_S14_bc14__testmultiplegenomes.RAST.CDS.3617

8. D-erythro-1-(Imidazol-4-yl)glycerol 3-phosphate hydro-lyase, EC 4.2.1.19
   D-erythro-imidazol-glycerol-phosphate → H2O + imidazole acetol-phosphate  (cytosol_0)
   Genes: Aeromonas_bestiarum_S14_bc14__testmultiplegenomes.RAST.CDS.2782

9. L-Histidinol-phosphate phosphohydrolase, EC 3.1.3.15
   H2O + L-histidinol-phosphate → Phosphate + L-Histidinol  (cytosol_0)
   Genes: Aeromonas_bestiarum_S14_bc14__testmultiplegenomes.RAST.CDS.2782

10. L-Histidinol:NAD+ oxidoreductase, EC 1.1.1.23
   NAD + L-Histidinol ⇌ NADH + H+ + L-Histidinal  (cytosol_0)
   Genes: Aeromonas_bestiarum_S14_bc14__testmultiplegenomes.RAST.CDS.2784

11. L-Histidinal:NAD+ oxidoreductase, EC 1.1.1.23
   H2O + NAD + L-Histidinal → NADH + 2 H+ + L-Histidine  (cytosol_0)
   Genes: Aeromonas_bestiarum_S14_bc14__testmultiplegenomes.RAST.CDS.2784

12. L histidine ammonia lyase urocanate forming, EC 4.3.1.3
   L-Histidine → NH3 + Urocanate  (cytosol_0)
   Genes: Aeromonas_bestiarum_S14_bc14__testmultiplegenomes.RAST.CDS.878

13. 4,5-Dihydro-4-oxo-5-imidazolepropanoate hydro-lyase, EC 4.2.1.49
   H+ + 4-Imidazolone-5-propanoate ⇌ H2O + Urocanate  (cytosol_0)
   Genes: Aeromonas_bestiarum_S14_bc14__testmultiplegenomes.RAST.CDS.877

14. 4-imidazolone-5-propanoate amidohydrolase, EC 3.5.2.7
   H2O + H+ + 4-Imidazolone-5-propanoate → N-Formimino-L-glutamate  (cytosol_0)
   Genes: Aeromonas_bestiarum_S14_bc14__testmultiplegenomes.RAST.CDS.875

15. Imidazole acetaldehyde:NAD+ oxidoreductase, EC 1.2.1.3
   H2O + NAD + Imidazole acetaldehyde → NADH + 2 H+ + 4-Imidazoleacetate  (cytosol_0)
   Genes: Aeromonas_bestiarum_S14_bc14__testmultiplegenomes.RAST.CDS.2161 or Aeromonas_bestiarum_S14_bc14__testmultiplegenomes.RAST.CDS.1832 or Aeromonas_bestiarum_S14_bc14__testmultiplegenomes.RAST.CDS.735

Genes: Aeromonas_bestiarum_S14_bc14__testmultiplegenomes.RAST.CDS.2783, Aeromonas_bestiarum_S14_bc14__testmultiplegenomes.RAST.CDS.878, Aeromonas_bestiarum_S14_bc14__testmultiplegenomes.RAST.CDS.2785, Aeromonas_bestiarum_S14_bc14__testmultiplegenomes.RAST.CDS.2782, Aeromonas_bestiarum_S14_bc14__testmultiplegenomes.RAST.CDS.2784, Aeromonas_bestiarum_S14_bc14__testmultiplegenomes.RAST.CDS.2774, Aeromonas_bestiarum_S14_bc14__testmultiplegenomes.RAST.CDS.2780, Aeromonas_bestiarum_S14_bc14__testmultiplegenomes.RAST.CDS.875, Aeromonas_bestiarum_S14_bc14__testmultiplegenomes.RAST.CDS.2781, Aeromonas_bestiarum_S14_bc14__testmultiplegenomes.RAST.CDS.3618, Aeromonas_bestiarum_S14_bc14__testmultiplegenomes.RAST.CDS.2775, Aeromonas_bestiarum_S14_bc14__testmultiplegenomes.RAST.CDS.3617, Aeromonas_bestiarum_S14_bc14__testmultiplegenomes.RAST.CDS.2161, Aeromonas_bestiarum_S14_bc14__testmultiplegenomes.RAST.CDS.1832, Aeromonas_bestiarum_S14_bc14__testmultiplegenomes.RAST.CDS.735, Aeromonas_bestiarum_S14_bc14__testmultiplegenomes.RAST.CDS.876, Aeromonas_bestiarum_S14_bc14__testmultiplegenomes.RAST.CDS.877

Subsystem: Histidine metabolism